Underwater shoot and internode elongation

Organism: Nicotiana attenuata
Source: Plant Reactome R-NAT-9030908; GO: response to water (GO:0009415)

Inferred computationally, by protein orthology, from the curated rice pathway; names of forms and residue numbers follow that pathway's proteins.

Part of: Response to submergence

Steps:

Step 1: Binding of IPA1 and TBA1
Reaction: Homologues of IPA1 (SPL14) → TB1:IPA1 (SPL14)
Location: nucleoplasm
Where:
  Homologues of IPA1 (SPL14) = any of SPL9_0, SPL9_1
  TB1:IPA1 (SPL14) = complex of Homologues of IPA1 (SPL14)

Members (2): SPL9_0, SPL9_1